Hydrogen sulfide biosynthesis in Streptomyces indicus

Class: Sulfur metabolism. Proteins placed by automatic annotation (unreviewed entries).

Sub-pathway: sulfite from sulfate
Step 2 of 3: adenylyl-sulfate kinase (EC 2.7.1.25). Genes: cysC (SAMN05421806_1011285, A0A1G8V6F8)
  adenosine 5'-phosphosulfate + ATP = 3'-phosphoadenylyl sulfate + ADP + H(+) [RHEA:24152]
